Organism: Boechera stricta
Source: PlantRegMap
Method: promoter scan with the factor's binding motif, no further support

Genes with the motif in their promoter (1042):
Bostr.13175s0005, Bostr.28625s0136, Bostr.6864s0221, Bostr.23794s0631, Bostr.12659s0041, Bostr.13208s0010, Bostr.2902s0366, Bostr.28625s0315, Bostr.25463s0098, Bostr.9686s0009, Bostr.25993s0390, Bostr.7200s0053, Bostr.1460s0020, Bostr.2570s0269, Bostr.19424s0625, Bostr.25219s0050, Bostr.10273s0335, Bostr.28625s0319, Bostr.0597s0095, Bostr.18473s0227, Bostr.3279s0010, Bostr.7867s1265, Bostr.18351s0104, Bostr.25219s0331, Bostr.18351s0286,
Bostr.26833s0499, Bostr.10273s0314, Bostr.12722s0010, Bostr.24340s0003, Bostr.19424s1124, Bostr.25219s0182, Bostr.7200s0176, Bostr.26833s0589, Bostr.20129s0520, Bostr.10273s0281, Bostr.7867s0604, Bostr.15697s0026, Bostr.20129s0496, Bostr.5325s0077, Bostr.22252s0075, Bostr.3148s0078, Bostr.26833s0964, Bostr.4824s0051, Bostr.7128s0082, Bostr.2902s0244, Bostr.23794s0781, Bostr.6773s0007, Bostr.30275s0223, Bostr.13158s0152, Bostr.15374s0003,
Bostr.24513s0159, Bostr.15774s0327, Bostr.0568s0019, Bostr.26833s0821, Bostr.5325s0078, Bostr.30275s0343, Bostr.20129s0043, Bostr.28625s0153, Bostr.15697s0355, Bostr.23794s0578, Bostr.7903s0140, Bostr.2902s0292, Bostr.0556s0465, Bostr.10689s0088, Bostr.9345s0047, Bostr.26833s0926, Bostr.27895s0018, Bostr.23794s0198, Bostr.7867s0945, Bostr.7128s0179, Bostr.19424s0363, Bostr.23794s0172, Bostr.8819s0104, Bostr.19046s0020, Bostr.13158s0105,
Bostr.26959s0240, Bostr.20505s0043, Bostr.4485s0013, Bostr.23568s0001, Bostr.26833s0232, Bostr.17583s0001, Bostr.10273s0448, Bostr.25219s0532, Bostr.13129s0231, Bostr.15774s0133, Bostr.18351s0187, Bostr.26527s0440, Bostr.26833s0192, Bostr.7128s0044, Bostr.7867s0330, Bostr.19424s0669, Bostr.7867s0775, Bostr.25219s0409, Bostr.0556s0008, Bostr.9638s0104, Bostr.28625s0255, Bostr.26675s0109, Bostr.18473s0301, Bostr.10064s0031, Bostr.0556s0165,
Bostr.27991s0169, Bostr.13404s0078, Bostr.28243s0036, Bostr.7867s0338, Bostr.19424s0362, Bostr.10689s0009, Bostr.0568s0187, Bostr.2570s0338, Bostr.2902s0364, Bostr.2902s0042, Bostr.2128s0126, Bostr.19424s0132, Bostr.8169s0049, Bostr.22252s0022, Bostr.6864s0138, Bostr.25375s0028, Bostr.20505s0145, Bostr.10040s0215, Bostr.29268s0004, Bostr.20505s0175, Bostr.7365s0032, Bostr.7867s1043, Bostr.10040s0047, Bostr.19424s0530, Bostr.22252s0268,
Bostr.26128s0001, Bostr.2570s0140, Bostr.2199s0052, Bostr.7867s1553, Bostr.12659s0074, Bostr.7867s1079, Bostr.4824s0021, Bostr.5022s0051, Bostr.2570s0172, Bostr.29827s0018, Bostr.23204s0001, Bostr.2902s0384, Bostr.7867s1104, Bostr.6864s0167, Bostr.20505s0012, Bostr.13158s0159, Bostr.7867s1189, Bostr.26675s0429, Bostr.26833s0596, Bostr.26833s0873, Bostr.12659s0123, Bostr.26959s0038, Bostr.10040s0126, Bostr.0697s0009, Bostr.25542s0003,
Bostr.8819s0015, Bostr.18351s0345, Bostr.26675s0015, Bostr.20129s0227, Bostr.2570s0044, Bostr.25463s0029, Bostr.7867s1042, Bostr.19424s0922, Bostr.29827s0081, Bostr.30275s0219, Bostr.2983s0132, Bostr.18351s0090, Bostr.7128s0171, Bostr.13129s0140, Bostr.29827s0127, Bostr.26675s0443, Bostr.7128s0045, Bostr.27991s0131, Bostr.25993s0313, Bostr.0568s0346, Bostr.7903s0150, Bostr.7128s0240, Bostr.20129s0372, Bostr.1166s0001, Bostr.19424s0553,
Bostr.30275s0338, Bostr.15774s0351, Bostr.25219s0172, Bostr.3288s0180, Bostr.15654s0062, Bostr.29505s0037, Bostr.0568s0020, Bostr.10199s0039, Bostr.5325s0094, Bostr.5325s0144, Bostr.7867s1464, Bostr.22252s0274, Bostr.27991s0132, Bostr.20055s0013, Bostr.7867s1047, Bostr.3359s0056, Bostr.26675s0422, Bostr.15774s0139, Bostr.8169s0055, Bostr.19424s0201, Bostr.28625s0036, Bostr.29246s0032, Bostr.2021s0093, Bostr.7365s0010, Bostr.13129s0041,
Bostr.0568s0146, Bostr.29223s0185, Bostr.17584s0009, Bostr.11488s0005, Bostr.26527s0237, Bostr.3359s0072, Bostr.30671s0001, Bostr.24513s0150, Bostr.3148s0168, Bostr.6864s0216, Bostr.18351s0111, Bostr.26675s0241, Bostr.7867s0294, Bostr.3288s0018, Bostr.13129s0168, Bostr.7867s0089, Bostr.26527s0471, Bostr.26833s0139, Bostr.7128s0693, Bostr.10040s0280, Bostr.2983s0201, Bostr.13158s0244, Bostr.29223s0153, Bostr.13129s0320, Bostr.26326s0035,
Bostr.25993s0466, Bostr.2983s0040, Bostr.30057s0090, Bostr.1460s0030, Bostr.15697s0143, Bostr.7128s0089, Bostr.2983s0158, Bostr.20903s0049, Bostr.26527s0362, Bostr.23794s0877, Bostr.0556s0283, Bostr.3288s0106, Bostr.26326s0110, Bostr.0568s0555, Bostr.10689s0075, Bostr.15774s0282, Bostr.13129s0237, Bostr.18473s0395, Bostr.22157s0004, Bostr.25463s0215, Bostr.19424s1036, Bostr.13158s0361, Bostr.26959s0229, Bostr.19424s0487, Bostr.2570s0235,
Bostr.7867s1147, Bostr.15697s0095, Bostr.7128s0603, Bostr.0568s0009, Bostr.0568s0192, Bostr.2983s0013, Bostr.6758s0052, Bostr.0556s0579, Bostr.25219s0485, Bostr.9638s0097, Bostr.7128s0477, Bostr.12659s0389, Bostr.29246s0015, Bostr.26833s0451, Bostr.7867s0944, Bostr.25542s0180, Bostr.0556s0615, Bostr.25993s0594, Bostr.26326s0148, Bostr.25219s0256, Bostr.19424s0333, Bostr.24513s0139, Bostr.29344s0002, Bostr.2021s0070, Bostr.14881s0006,
Bostr.7867s0375, Bostr.7200s0026, Bostr.28794s0029, Bostr.26326s0021, Bostr.10273s0273, Bostr.1460s0089, Bostr.28243s0067, Bostr.23794s0287, Bostr.27895s0078, Bostr.26675s0205, Bostr.23794s0259, Bostr.26527s0432, Bostr.26833s0394, Bostr.5763s0023, Bostr.13671s0198, Bostr.15654s0038, Bostr.28625s0117, Bostr.29827s0142, Bostr.18473s0093, Bostr.10058s0020, Bostr.29223s0186, Bostr.18351s0002, Bostr.26675s0161, Bostr.25219s0474, Bostr.15697s0133,
Bostr.2902s0149, Bostr.26833s0416, Bostr.20129s0182, Bostr.5325s0062, Bostr.14547s0024, Bostr.0568s0328, Bostr.15697s0196, Bostr.7867s1485, Bostr.25219s0404, Bostr.0568s0507, Bostr.25993s0547, Bostr.0556s0164, Bostr.26675s0165, Bostr.22157s0174, Bostr.0556s0021, Bostr.15697s0003, Bostr.15697s0419, Bostr.3288s0082, Bostr.7867s0894, Bostr.0124s0073, Bostr.3640s0090, Bostr.29514s0024, Bostr.22252s0230, Bostr.0556s0113, Bostr.2128s0174,
Bostr.2021s0074, Bostr.12659s0291, Bostr.3148s0240, Bostr.9638s0096, Bostr.12659s0398, Bostr.7128s0677, Bostr.12659s0076, Bostr.7867s1187, Bostr.26959s0177, Bostr.7128s0709, Bostr.29223s0021, Bostr.19427s0054, Bostr.25463s0348, Bostr.2128s0135, Bostr.13129s0120, Bostr.11793s0076, Bostr.28625s0204, Bostr.23794s0844, Bostr.13671s0355, Bostr.10040s0232, Bostr.19424s0240, Bostr.10199s0161, Bostr.2570s0295, Bostr.26833s0259, Bostr.19424s0991,
Bostr.7128s0238, Bostr.10273s0367, Bostr.15697s0234, Bostr.7903s0015, Bostr.26128s0002, Bostr.7903s0006, Bostr.12659s0298, Bostr.26326s0079, Bostr.22252s0326, Bostr.25993s0446, Bostr.13208s0037, Bostr.25219s0046, Bostr.7867s0483, Bostr.18473s0010, Bostr.19424s0853, Bostr.2570s0059, Bostr.5022s0091, Bostr.10273s0197, Bostr.22252s0177, Bostr.10040s0343, Bostr.18473s0222, Bostr.3148s0092, Bostr.26326s0084, Bostr.23794s0843, Bostr.2392s0038,
Bostr.0568s0325, Bostr.23794s0620, Bostr.8819s0148, Bostr.2902s0367, Bostr.27895s0015, Bostr.3148s0055, Bostr.7128s0344, Bostr.3148s0014, Bostr.7128s0588, Bostr.0597s0041, Bostr.10064s0013, Bostr.28794s0037, Bostr.9017s0027, Bostr.14419s0007, Bostr.26833s0909, Bostr.26959s0042, Bostr.19424s0848, Bostr.29044s0094, Bostr.16335s0014, Bostr.7867s0540, Bostr.7867s0559, Bostr.7867s1216, Bostr.26527s0382, Bostr.25219s0533, Bostr.23794s0780,
Bostr.20129s0201, Bostr.26833s0780, Bostr.7199s0004, Bostr.0124s0053, Bostr.17584s0013, Bostr.6864s0155, Bostr.27991s0049, Bostr.26675s0064, Bostr.26675s0421, Bostr.0556s0135, Bostr.30057s0052, Bostr.23794s0464, Bostr.10273s0007, Bostr.3148s0107, Bostr.10040s0245, Bostr.30275s0110, Bostr.19424s0366, Bostr.26326s0055, Bostr.27991s0112, Bostr.19424s0305, Bostr.0556s0446, Bostr.19424s0032, Bostr.26527s0345, Bostr.28625s0146, Bostr.7128s0649,
Bostr.13175s0073, Bostr.10064s0037, Bostr.19424s0649, Bostr.0556s0583, Bostr.7200s0004, Bostr.6251s0135, Bostr.29246s0033, Bostr.2983s0029, Bostr.0556s0759, Bostr.29505s0040, Bostr.3640s0030, Bostr.19424s0990, Bostr.12722s0035, Bostr.26527s0024, Bostr.10273s0469, Bostr.3640s0095, Bostr.18351s0188, Bostr.19424s0266, Bostr.30275s0414, Bostr.0556s0717, Bostr.15774s0272, Bostr.0556s0412, Bostr.7867s0458, Bostr.29514s0019, Bostr.20505s0186,
Bostr.7128s0680, Bostr.10273s0117, Bostr.27991s0122, Bostr.15654s0044, Bostr.12302s0080, Bostr.0568s0383, Bostr.0697s0099, Bostr.0597s0101, Bostr.9638s0056, Bostr.3148s0268, Bostr.22157s0121, Bostr.26675s0448, Bostr.26959s0205, Bostr.10273s0244, Bostr.22157s0120, Bostr.5022s0151, Bostr.27895s0152, Bostr.3148s0225, Bostr.10689s0037, Bostr.5022s0046, Bostr.7128s0537, Bostr.23794s0601, Bostr.26833s0105, Bostr.29827s0028, Bostr.9345s0043,
Bostr.2021s0066, Bostr.25219s0383, Bostr.26527s0124, Bostr.10064s0012, Bostr.10273s0256, Bostr.22252s0273, Bostr.0556s0065, Bostr.26527s0375, Bostr.26833s0905, Bostr.9345s0049, Bostr.7128s0105, Bostr.20129s0319, Bostr.10273s0177, Bostr.13129s0329, Bostr.27991s0188, Bostr.0568s0053, Bostr.30275s0309, Bostr.3288s0030, Bostr.23794s0651, Bostr.26833s0350, Bostr.10040s0345, Bostr.15697s0345, Bostr.18351s0309, Bostr.19424s0837, Bostr.29827s0198,
Bostr.25463s0363, Bostr.30275s0292, Bostr.2021s0113, Bostr.26833s0676, Bostr.19424s0031, Bostr.23794s0616, Bostr.8169s0006, Bostr.12645s0006, Bostr.18473s0253, Bostr.28625s0074, Bostr.22157s0123, Bostr.2570s0294, Bostr.0556s0162, Bostr.7128s0239, Bostr.26959s0143, Bostr.9638s0026, Bostr.26959s0032, Bostr.26833s0718, Bostr.6758s0029, Bostr.7867s1028, Bostr.15697s0420, Bostr.0556s0646, Bostr.2902s0181, Bostr.20903s0064, Bostr.2021s0111,
Bostr.25375s0036, Bostr.3148s0120, Bostr.3877s0033, Bostr.9638s0048, Bostr.0556s0279, Bostr.25542s0078, Bostr.13158s0349, Bostr.26833s0548, Bostr.10273s0143, Bostr.5325s0145, Bostr.19424s0913, Bostr.27895s0017, Bostr.2570s0220, Bostr.10040s0128, Bostr.25463s0414, Bostr.2902s0354, Bostr.20129s0461, Bostr.20903s0018, Bostr.7867s0701, Bostr.7200s0093, Bostr.26833s0231, Bostr.28625s0299, Bostr.27895s0001, Bostr.7305s0061, Bostr.7903s0137,
Bostr.28625s0253, Bostr.7867s0592, Bostr.26833s0157, Bostr.8169s0014, Bostr.21132s0003, Bostr.19424s1138, Bostr.5022s0145, Bostr.27895s0050, Bostr.25849s0003, Bostr.7867s0544, Bostr.6864s0276, Bostr.7867s0075, Bostr.1460s0145, Bostr.23794s0155, Bostr.2128s0168, Bostr.1460s0061, Bostr.19424s0838, Bostr.26959s0341, Bostr.16335s0055, Bostr.23794s0685, Bostr.18473s0182, Bostr.24399s0041, Bostr.13671s0336, Bostr.6864s0125, Bostr.13129s0427,
Bostr.26959s0290, Bostr.2128s0157, Bostr.0568s0304, Bostr.29505s0004, Bostr.0556s0382, Bostr.25219s0122, Bostr.19424s0346, Bostr.29827s0254, Bostr.13158s0147, Bostr.22252s0360, Bostr.10273s0332, Bostr.22252s0175, Bostr.9638s0021, Bostr.6864s0096, Bostr.7128s0287, Bostr.7200s0056, Bostr.1460s0180, Bostr.27991s0184, Bostr.0556s0522, Bostr.7128s0182, Bostr.20505s0031, Bostr.20129s0075, Bostr.19424s0390, Bostr.0568s0481, Bostr.10040s0346,
Bostr.25494s0025, Bostr.23794s0737, Bostr.25993s0406, Bostr.27991s0183, Bostr.0556s0264, Bostr.15697s0150, Bostr.23794s0113, Bostr.20505s0143, Bostr.8169s0027, Bostr.19424s0555, Bostr.19046s0083, Bostr.27991s0191, Bostr.12659s0038, Bostr.7867s1395, Bostr.7867s0088, Bostr.0697s0101, Bostr.13175s0002, Bostr.18473s0185, Bostr.12659s0198, Bostr.7867s0898, Bostr.1460s0156, Bostr.13158s0056, Bostr.19424s0738, Bostr.29505s0038, Bostr.26833s0279,
Bostr.21554s0001, Bostr.0597s0154, Bostr.2570s0327, Bostr.2570s0251, Bostr.28625s0038, Bostr.9638s0023, Bostr.2983s0110, Bostr.0124s0180, Bostr.27895s0076, Bostr.12659s0361, Bostr.7867s0433, Bostr.23794s0005, Bostr.26833s0724, Bostr.0568s0070, Bostr.5342s0010, Bostr.26959s0088, Bostr.23794s0356, Bostr.26675s0096, Bostr.25463s0311, Bostr.19424s0764, Bostr.15654s0087, Bostr.0556s0427, Bostr.7128s0013, Bostr.15774s0345, Bostr.19424s0643,
Bostr.25993s0209, Bostr.24513s0126, Bostr.10040s0120, Bostr.19424s0075, Bostr.2570s0026, Bostr.13671s0190, Bostr.26833s0798, Bostr.7128s0109, Bostr.28625s0256, Bostr.0597s0094, Bostr.15774s0040, Bostr.15774s0331, Bostr.8819s0080, Bostr.23794s0621, Bostr.25219s0414, Bostr.26675s0112, Bostr.19424s0370, Bostr.7128s0112, Bostr.28625s0001, Bostr.7867s0482, Bostr.3288s0135, Bostr.7128s0285, Bostr.0697s0100, Bostr.13129s0336, Bostr.0568s0362,
Bostr.29505s0029, Bostr.30275s0115, Bostr.23794s0649, Bostr.0556s0015, Bostr.6251s0162, Bostr.9544s0001, Bostr.26959s0328, Bostr.24513s0102, Bostr.18351s0238, Bostr.14419s0008, Bostr.7867s1085, Bostr.2570s0079, Bostr.9600s0005, Bostr.25375s0002, Bostr.0556s0344, Bostr.25993s0478, Bostr.25993s0149, Bostr.9600s0047, Bostr.25570s0024, Bostr.25463s0261, Bostr.4824s0040, Bostr.28243s0046, Bostr.7200s0163, Bostr.18351s0091, Bostr.29827s0020,
Bostr.14881s0001, Bostr.11214s0002, Bostr.2128s0008, Bostr.9345s0024, Bostr.15774s0032, Bostr.7903s0004, Bostr.15697s0015, Bostr.3359s0119, Bostr.7867s0659, Bostr.25993s0092, Bostr.15697s0192, Bostr.10199s0025, Bostr.7128s0353, Bostr.1040s0023, Bostr.0568s0553, Bostr.15860s0005, Bostr.9638s0053, Bostr.13671s0118, Bostr.0568s0074, Bostr.23794s0326, Bostr.6251s0054, Bostr.12645s0010, Bostr.19424s0570, Bostr.22157s0109, Bostr.20505s0150,
Bostr.0124s0129, Bostr.7867s0710, Bostr.21734s0002, Bostr.13671s0213, Bostr.28625s0015, Bostr.14419s0059, Bostr.26833s0049, Bostr.19424s0004, Bostr.13129s0227, Bostr.10689s0032, Bostr.28625s0302, Bostr.22157s0094, Bostr.23794s0680, Bostr.20129s0421, Bostr.8647s0001, Bostr.13671s0353, Bostr.13671s0203, Bostr.27895s0048, Bostr.8819s0095, Bostr.7867s1537, Bostr.25219s0265, Bostr.6251s0161, Bostr.19424s1052, Bostr.7867s0299, Bostr.15697s0406,
Bostr.10273s0296, Bostr.0556s0352, Bostr.2128s0142, Bostr.28625s0228, Bostr.6251s0026, Bostr.18351s0233, Bostr.25463s0193, Bostr.13158s0317, Bostr.23794s0559, Bostr.25375s0034, Bostr.13671s0034, Bostr.30275s0375, Bostr.30275s0151, Bostr.3148s0167, Bostr.26833s0626, Bostr.23794s0860, Bostr.23794s0159, Bostr.13129s0285, Bostr.27895s0105, Bostr.2570s0100, Bostr.2128s0087, Bostr.15697s0346, Bostr.9638s0050, Bostr.0568s0484, Bostr.7128s0083,
Bostr.26959s0429, Bostr.0568s0183, Bostr.12659s0262, Bostr.19427s0040, Bostr.0556s0007, Bostr.7867s0200, Bostr.26833s0682, Bostr.13208s0036, Bostr.28625s0270, Bostr.24513s0178, Bostr.13671s0427, Bostr.7128s0284, Bostr.10199s0111, Bostr.29514s0055, Bostr.25219s0455, Bostr.7200s0099, Bostr.10199s0002, Bostr.7903s0146, Bostr.26833s0716, Bostr.25219s0254, Bostr.0556s0764, Bostr.10689s0017, Bostr.30275s0015, Bostr.29223s0187, Bostr.13208s0009,
Bostr.0556s0690, Bostr.23794s0764, Bostr.26833s0569, Bostr.7867s0904, Bostr.28243s0065, Bostr.2570s0077, Bostr.0124s0059, Bostr.25219s0241, Bostr.20903s0007, Bostr.2983s0048, Bostr.0597s0151, Bostr.10273s0074, Bostr.8705s0009, Bostr.10040s0187, Bostr.29044s0066, Bostr.7522s0002, Bostr.6758s0007, Bostr.8819s0058, Bostr.22820s0001, Bostr.25219s0200, Bostr.7903s0094, Bostr.13404s0050, Bostr.15697s0389, Bostr.10273s0061, Bostr.13671s0036,
Bostr.6864s0071, Bostr.26675s0032, Bostr.13129s0149, Bostr.25463s0223, Bostr.24340s0013, Bostr.7867s0329, Bostr.2570s0166, Bostr.0556s0505, Bostr.2570s0103, Bostr.28794s0016, Bostr.0124s0058, Bostr.7867s1087, Bostr.7867s0619, Bostr.13671s0061, Bostr.27991s0187, Bostr.2128s0021, Bostr.14547s0025, Bostr.10273s0062, Bostr.2983s0030, Bostr.3640s0088, Bostr.23794s0043, Bostr.7867s0668, Bostr.0556s0467, Bostr.25375s0035, Bostr.13208s0040,
Bostr.7200s0047, Bostr.10273s0063, Bostr.7305s0018, Bostr.3359s0076, Bostr.13129s0042, Bostr.20055s0037, Bostr.26675s0007, Bostr.19424s0479, Bostr.25219s0249, Bostr.3359s0167, Bostr.3288s0195, Bostr.12659s0174, Bostr.20505s0017, Bostr.18473s0366, Bostr.20505s0177, Bostr.26833s0557, Bostr.13671s0199, Bostr.25993s0407, Bostr.19424s0394, Bostr.29044s0081, Bostr.13158s0211, Bostr.13671s0280, Bostr.3148s0053, Bostr.0556s0478, Bostr.6758s0026,
Bostr.0568s0538, Bostr.25849s0004, Bostr.24399s0043, Bostr.29223s0137, Bostr.13129s0248, Bostr.0124s0057, Bostr.7128s0589, Bostr.0124s0097, Bostr.15774s0143, Bostr.0697s0032, Bostr.28625s0196, Bostr.22252s0199, Bostr.27895s0041, Bostr.15697s0334, Bostr.2902s0115, Bostr.13129s0005, Bostr.23794s0330, Bostr.27991s0076, Bostr.3148s0065, Bostr.0941s0001, Bostr.7867s0555, Bostr.23794s0379, Bostr.6758s0038, Bostr.26833s0786, Bostr.29827s0270,
Bostr.22157s0030, Bostr.25463s0204, Bostr.3359s0125, Bostr.26833s0235, Bostr.2902s0180, Bostr.25219s0116, Bostr.3148s0251, Bostr.25219s0181, Bostr.23997s0015, Bostr.22157s0141, Bostr.25993s0516, Bostr.7867s1156, Bostr.7867s0513, Bostr.7867s1245, Bostr.13671s0033, Bostr.7867s0937, Bostr.20505s0189, Bostr.28625s0189, Bostr.25219s0534, Bostr.27991s0125, Bostr.0556s0029, Bostr.7128s0558, Bostr.2983s0002, Bostr.18351s0005, Bostr.7867s0352,
Bostr.20968s0001, Bostr.13129s0493, Bostr.25219s0033, Bostr.30275s0468, Bostr.18473s0299, Bostr.7867s0741, Bostr.19424s0044, Bostr.10273s0349, Bostr.7867s0901, Bostr.26833s0572, Bostr.20505s0167, Bostr.30275s0266, Bostr.20129s0038, Bostr.10040s0177, Bostr.25463s0166, Bostr.26833s0344, Bostr.13671s0004, Bostr.25993s0223, Bostr.26833s0067, Bostr.9345s0060, Bostr.30275s0166, Bostr.2902s0390, Bostr.19424s0282, Bostr.10040s0122, Bostr.22252s0287,
Bostr.0597s0201, Bostr.30275s0348, Bostr.10323s0001, Bostr.2401s0001, Bostr.7867s1017, Bostr.22252s0176, Bostr.26959s0155, Bostr.0124s0175, Bostr.10064s0036, Bostr.0568s0508, Bostr.0556s0284, Bostr.13129s0297, Bostr.29223s0150, Bostr.26326s0081, Bostr.3359s0118, Bostr.9638s0110, Bostr.13158s0303, Bostr.7867s1213, Bostr.9345s0015, Bostr.19424s0139, Bostr.2983s0198, Bostr.7128s0548, Bostr.6758s0048, Bostr.0556s0410, Bostr.0568s0495,
Bostr.26675s0243, Bostr.26833s0485, Bostr.7128s0099, Bostr.1460s0152, Bostr.5325s0080, Bostr.25463s0366, Bostr.10199s0114, Bostr.26833s0329, Bostr.25219s0211, Bostr.23794s0539, Bostr.25219s0573, Bostr.7128s0476, Bostr.8819s0173, Bostr.6864s0116, Bostr.0568s0128, Bostr.6864s0119, Bostr.19424s0929, Bostr.15774s0269, Bostr.0568s0486, Bostr.9600s0048, Bostr.9638s0080, Bostr.2128s0024, Bostr.7867s1484, Bostr.27991s0018, Bostr.15774s0211,
Bostr.12659s0104, Bostr.0556s0529, Bostr.0556s0549, Bostr.19424s1108, Bostr.8169s0051, Bostr.25219s0296, Bostr.10273s0188, Bostr.1774s0027, Bostr.25542s0069, Bostr.0568s0554, Bostr.28625s0173, Bostr.6864s0232, Bostr.13722s0003, Bostr.15697s0061, Bostr.0124s0177, Bostr.3288s0192, Bostr.3751s0041, Bostr.25219s0468, Bostr.1456s0001, Bostr.5763s0021, Bostr.25993s0416, Bostr.19424s0987, Bostr.24513s0059, Bostr.0556s0230, Bostr.20903s0134,
Bostr.2570s0292, Bostr.20129s0273, Bostr.29044s0027, Bostr.26675s0318, Bostr.26833s0148, Bostr.13671s0211, Bostr.29827s0087, Bostr.0597s0130, Bostr.19424s0753, Bostr.7867s0243, Bostr.10273s0125, Bostr.10040s0210, Bostr.29827s0027, Bostr.13671s0258, Bostr.21132s0004, Bostr.0556s0167, Bostr.2983s0150

Regulon: Bostr.0556s0034 targets
